Phosphatidylethanolamine biosynthesis in Chlorella sorokiniana

Class: Phospholipid metabolism. Proteins placed by automatic annotation (unreviewed entries).

Sub-pathway: phosphatidylethanolamine from CDP-diacylglycerol
Step 1 of 2: CDP-diacylglycerol--serine O-phosphatidyltransferase (EC 2.7.8.8). Genes: C2E21_4347 (A0A2P6TSR2)
  a CDP-1,2-diacyl-sn-glycerol + L-serine = a 1,2-diacyl-sn-glycero-3-phospho-L-serine + CMP + H(+) [RHEA:16913]

Not placed at a step:
Other members. Genes: C2E21_5915 (A0A2P6TMJ4)
